AMP biosynthesis via de novo pathway in Lapidilactobacillus dextrinicus DSM 20335

Class: Purine metabolism. Proteins placed by automatic annotation (unreviewed entries).

Sub-pathway: AMP from IMP
Step 1 of 2: adenylosuccinate synthase (EC 6.3.4.4). Genes: purA (FC84_GL000081, A0A0R2BHC4)
  IMP + L-aspartate + GTP = N(6)-(1,2-dicarboxyethyl)-AMP + GDP + phosphate + 2 H(+) [RHEA:15753]
Step 2 of 2: adenylosuccinate lyase (EC 4.3.2.2). Genes: FC84_GL000864 (A0A0R2BGS5), FC84_GL000821 (A0A0R2BJ72)
  (2S)-2-[5-amino-1-(5-phospho-beta-D-ribosyl)imidazole-4-carboxamido]succinate = 5-amino-1-(5-phospho-beta-D-ribosyl)imidazole-4-carboxamide + fumarate [RHEA:23920]
  N(6)-(1,2-dicarboxyethyl)-AMP = fumarate + AMP [RHEA:16853]
